MapMan bin: Lipid metabolism > lipid degradation > fatty acid degradation > peroxisomal long-chain acyl-CoA synthetase (LACS6/7)
Species: Medicago truncatula
Database: MapMan bin assignment (PLAZA 5.0)
Identifier: 5.7.3.1
Parent bin: Lipid metabolism > lipid degradation > fatty acid degradation

Genes assigned to this bin (1):
- Medtr1g104810
